Clusters of the STRING functional association network
Organism: Phaseolus vulgaris

Mixed, incl. Rhamnogalacturonate lyase, and Transcription factor S-II (TFIIS), central domain: V7AHB5_PHAVU, V7AJ78_PHAVU, V7AVR1_PHAVU, V7AYH9_PHAVU, V7AZL5_PHAVU, V7B8U9_PHAVU, V7B8Z9_PHAVU, V7BX76_PHAVU, V7CK31_PHAVU, V7CPI8_PHAVU, V7CWI6_PHAVU
Mixed, incl. Rhamnogalacturonate lyase, and Maltose metabolic process: V7AHB5_PHAVU, V7AVR1_PHAVU, V7AYH9_PHAVU, V7B8Z9_PHAVU, V7CK31_PHAVU, V7CWI6_PHAVU
Mostly uncharacterized, incl. Protein of unknown function DUF1262, and Soybean trypsin inhibitor (Kunitz) family of protease inhibitors: V7AG44_PHAVU, V7AIS1_PHAVU, V7AJH7_PHAVU, V7AK04_PHAVU, V7AK66_PHAVU, V7AKL6_PHAVU, V7AMQ4_PHAVU, V7AQS0_PHAVU, V7AR14_PHAVU, V7ASQ0_PHAVU, V7ATV8_PHAVU, V7AUS3_PHAVU, V7AW93_PHAVU, V7AY01_PHAVU, V7AYT1_PHAVU, V7B073_PHAVU, V7B108_PHAVU, V7B5Y0_PHAVU, V7B677_PHAVU, V7B759_PHAVU, V7B7Q7_PHAVU, V7B9T6_PHAVU, V7BB57_PHAVU, V7BHK5_PHAVU, V7BK09_PHAVU, V7BKF1_PHAVU, V7BKF8_PHAVU, V7BMR6_PHAVU, V7BN34_PHAVU, V7BRY0_PHAVU, V7BSD5_PHAVU, V7BTL5_PHAVU, V7BUM9_PHAVU, V7BUZ0_PHAVU, V7BYP7_PHAVU, V7BYY7_PHAVU, V7BZV8_PHAVU, V7BZW9_PHAVU, V7C1H2_PHAVU, V7C271_PHAVU, V7C2M9_PHAVU, V7C3G5_PHAVU, V7C568_PHAVU, V7C5K4_PHAVU, V7C681_PHAVU, V7C745_PHAVU, V7C819_PHAVU, V7C924_PHAVU, V7C9Z2_PHAVU, V7CQ87_PHAVU, V7CVA1_PHAVU, V7CX31_PHAVU, V7CXJ8_PHAVU, V7CYB7_PHAVU, V7D2W8_PHAVU
Mostly uncharacterized, incl. Protein of unknown function DUF1262, and Protein LAZY1: V7AG44_PHAVU, V7AIS1_PHAVU, V7AMQ4_PHAVU, V7AQS0_PHAVU, V7ASQ0_PHAVU, V7ATV8_PHAVU, V7AUS3_PHAVU, V7AW93_PHAVU, V7AY01_PHAVU, V7AYT1_PHAVU, V7B073_PHAVU, V7B677_PHAVU, V7B759_PHAVU, V7B7Q7_PHAVU, V7B9T6_PHAVU, V7BB57_PHAVU, V7BK09_PHAVU, V7BRY0_PHAVU, V7BUM9_PHAVU, V7BYY7_PHAVU, V7BZW9_PHAVU, V7C271_PHAVU, V7C2M9_PHAVU, V7C3G5_PHAVU, V7C568_PHAVU, V7C5K4_PHAVU, V7C681_PHAVU, V7C819_PHAVU, V7C924_PHAVU, V7C9Z2_PHAVU, V7CVA1_PHAVU, V7CX31_PHAVU, V7D2W8_PHAVU
Mixed, incl. Protein of unknown function DUF1262, and Protein LAZY1: V7AIS1_PHAVU, V7ASQ0_PHAVU, V7ATV8_PHAVU, V7AUS3_PHAVU, V7AW93_PHAVU, V7AYT1_PHAVU, V7B073_PHAVU, V7B677_PHAVU, V7B9T6_PHAVU, V7BB57_PHAVU, V7BRY0_PHAVU, V7BYY7_PHAVU, V7BZW9_PHAVU, V7C3G5_PHAVU, V7C5K4_PHAVU, V7C924_PHAVU, V7C9Z2_PHAVU, V7CVA1_PHAVU, V7CX31_PHAVU
Mixed, incl. Protein LAZY1, and Protein of unknown function DUF1262: V7AIS1_PHAVU, V7ASQ0_PHAVU, V7ATV8_PHAVU, V7B073_PHAVU, V7B9T6_PHAVU, V7BB57_PHAVU, V7BYY7_PHAVU, V7BZW9_PHAVU, V7C5K4_PHAVU, V7C9Z2_PHAVU, V7CVA1_PHAVU
Mixed, incl. Protein LAZY1, and Protein of unknown function DUF1262: V7ATV8_PHAVU, V7B9T6_PHAVU, V7BYY7_PHAVU, V7C5K4_PHAVU, V7C9Z2_PHAVU, V7CVA1_PHAVU
Mixed, incl. Protein LAZY1, and SOB-five-Like (SOFL) family: V7AIS1_PHAVU, V7ASQ0_PHAVU, V7B073_PHAVU, V7BB57_PHAVU, V7BZW9_PHAVU
Mixed, incl. Protein LITTLE ZIPPER, and Negative regulation of endocytosis: V7AW93_PHAVU, V7AYT1_PHAVU, V7B677_PHAVU, V7BRY0_PHAVU, V7C924_PHAVU, V7CX31_PHAVU
Mixed, incl. Protein LITTLE ZIPPER, and Protein of unknown function DUF1262: V7AG44_PHAVU, V7AMQ4_PHAVU, V7AQS0_PHAVU, V7AY01_PHAVU, V7B759_PHAVU, V7B7Q7_PHAVU, V7C271_PHAVU, V7C2M9_PHAVU, V7C819_PHAVU, V7D2W8_PHAVU
Mixed, incl. Protein of unknown function DUF1262, and Casparian strip membrane protein: V7AQS0_PHAVU, V7B7Q7_PHAVU, V7C271_PHAVU, V7C819_PHAVU, V7D2W8_PHAVU
Mostly uncharacterized, incl. Domain of unknown function DUF4220, and Late embryogenesis abundant protein: V7AJH7_PHAVU, V7AK04_PHAVU, V7AK66_PHAVU, V7AKL6_PHAVU, V7AR14_PHAVU, V7B108_PHAVU, V7B5Y0_PHAVU, V7BHK5_PHAVU, V7BKF1_PHAVU, V7BKF8_PHAVU, V7BMR6_PHAVU, V7BN34_PHAVU, V7BSD5_PHAVU, V7BTL5_PHAVU, V7BUZ0_PHAVU, V7BYP7_PHAVU, V7BZV8_PHAVU, V7C1H2_PHAVU, V7C745_PHAVU, V7CQ87_PHAVU, V7CXJ8_PHAVU, V7CYB7_PHAVU
Mixed, incl. Cold-regulated 413 protein, and Protein of unknown function DUF594: V7AK66_PHAVU, V7AR14_PHAVU, V7BKF8_PHAVU, V7BMR6_PHAVU, V7BSD5_PHAVU, V7BUZ0_PHAVU, V7BYP7_PHAVU, V7C745_PHAVU, V7CQ87_PHAVU, V7CXJ8_PHAVU
Mixed, incl. Late embryogenesis abundant protein, and Petal formation-expressed: V7AR14_PHAVU, V7BMR6_PHAVU, V7BUZ0_PHAVU, V7BYP7_PHAVU, V7C745_PHAVU
Mixed, incl. Domain of unknown function DUF4220, and Late embryogenesis abundant protein: V7AKL6_PHAVU, V7B5Y0_PHAVU, V7BN34_PHAVU, V7BTL5_PHAVU, V7C1H2_PHAVU, V7CYB7_PHAVU
Mixed, incl. BRO1 domain-containing protein BROX, and Uncharacterized protein At4g29660-like: V7AII7_PHAVU, V7AYE6_PHAVU, V7B278_PHAVU, V7B498_PHAVU, V7B4P4_PHAVU, V7B588_PHAVU, V7BAB4_PHAVU, V7C2Y1_PHAVU, V7C8A7_PHAVU, V7C8V7_PHAVU, V7CEW4_PHAVU, V7CJ55_PHAVU, V7CTU3_PHAVU, V7CXA0_PHAVU
Mixed, incl. Uncharacterized protein At4g29660-like, and SH2 domain superfamily: V7AII7_PHAVU, V7AYE6_PHAVU, V7B498_PHAVU, V7B588_PHAVU, V7BAB4_PHAVU, V7C2Y1_PHAVU, V7CEW4_PHAVU
Mixed, incl. Vesicle transport protein SFT2, and Domain of unknown function DUF630: V7B278_PHAVU, V7B4P4_PHAVU, V7C8A7_PHAVU, V7CJ55_PHAVU, V7CXA0_PHAVU
Mixed, incl. Epidermal patterning factor proteins, and MAP kinase kinase kinase activity: V7AJC7_PHAVU, V7AW90_PHAVU, V7BEK1_PHAVU, V7BG29_PHAVU, V7BV83_PHAVU, V7BW87_PHAVU, V7BXM8_PHAVU, V7C242_PHAVU, V7C646_PHAVU, V7CT35_PHAVU, V7CUI5_PHAVU
Mixed, incl. Regulation of stomatal complex development, and Asymmetric cell division: V7AJC7_PHAVU, V7BEK1_PHAVU, V7BV83_PHAVU, V7BXM8_PHAVU, V7CUI5_PHAVU
Mixed, incl. Pollen receptor-like kinase 1-6/SFR4-like, and Rossmann-like alpha/beta/alpha sandwich fold: V7AN43_PHAVU, V7B3Z1_PHAVU, V7BCJ6_PHAVU, V7BLI6_PHAVU, V7BSV2_PHAVU
Mostly uncharacterized, incl. Dehydrin, conserved site, and Late embryogenesis abundant protein Lea14-like: V7ANA4_PHAVU, V7ANJ6_PHAVU, V7ANJ8_PHAVU, V7ANK0_PHAVU, V7AUP3_PHAVU, V7B7F8_PHAVU, V7BBR4_PHAVU, V7BFT4_PHAVU, V7BG57_PHAVU, V7BHK1_PHAVU, V7BM59_PHAVU, V7BNM1_PHAVU, V7BPU4_PHAVU, V7BRB3_PHAVU, V7BSC3_PHAVU, V7BSG9_PHAVU, V7BTI5_PHAVU, V7BUB6_PHAVU, V7BXI4_PHAVU, V7C1A2_PHAVU, V7C4I9_PHAVU, V7C594_PHAVU, V7C676_PHAVU, V7C790_PHAVU, V7C8J3_PHAVU, V7CBB7_PHAVU, V7CFL4_PHAVU, V7CFU7_PHAVU, V7CSX0_PHAVU, V7CVX7_PHAVU, V7CW25_PHAVU, V7CZX7_PHAVU
Mixed, incl. Dehydrin, conserved site, and Late embryogenesis abundant protein Lea14-like: V7ANA4_PHAVU, V7ANJ8_PHAVU, V7ANK0_PHAVU, V7AUP3_PHAVU, V7B7F8_PHAVU, V7BBR4_PHAVU, V7BFT4_PHAVU, V7BG57_PHAVU, V7BNM1_PHAVU, V7BRB3_PHAVU, V7BSC3_PHAVU, V7BSG9_PHAVU, V7BTI5_PHAVU, V7BUB6_PHAVU, V7BXI4_PHAVU, V7C1A2_PHAVU, V7C4I9_PHAVU, V7C594_PHAVU, V7C790_PHAVU, V7C8J3_PHAVU, V7CBB7_PHAVU, V7CFL4_PHAVU, V7CFU7_PHAVU, V7CSX0_PHAVU, V7CVX7_PHAVU, V7CW25_PHAVU, V7CZX7_PHAVU
Mixed, incl. Dehydrin, conserved site, and Late embryogenesis abundant protein Lea14-like: V7ANA4_PHAVU, V7ANJ8_PHAVU, V7ANK0_PHAVU, V7AUP3_PHAVU, V7B7F8_PHAVU, V7BBR4_PHAVU, V7BFT4_PHAVU, V7BNM1_PHAVU, V7BSC3_PHAVU, V7BTI5_PHAVU, V7BUB6_PHAVU, V7BXI4_PHAVU, V7C1A2_PHAVU, V7C4I9_PHAVU, V7C790_PHAVU, V7C8J3_PHAVU, V7CBB7_PHAVU, V7CFL4_PHAVU, V7CFU7_PHAVU, V7CSX0_PHAVU, V7CVX7_PHAVU, V7CW25_PHAVU
Mixed, incl. Dehydrin, conserved site, and Late embryogenesis abundant (LEA) group 1: V7ANA4_PHAVU, V7AUP3_PHAVU, V7B7F8_PHAVU, V7BNM1_PHAVU, V7BSC3_PHAVU, V7BTI5_PHAVU, V7BXI4_PHAVU, V7C790_PHAVU, V7C8J3_PHAVU, V7CBB7_PHAVU, V7CFL4_PHAVU, V7CFU7_PHAVU, V7CSX0_PHAVU, V7CVX7_PHAVU, V7CW25_PHAVU
Late embryogenesis abundant (LEA) group 1 , and Small hydrophilic plant seed protein: V7ANA4_PHAVU, V7BTI5_PHAVU, V7BXI4_PHAVU, V7CFU7_PHAVU, V7CVX7_PHAVU, V7CW25_PHAVU
PAZ domain, and siRNA processing: T2DLP8_PHAVU, V7AFN4_PHAVU, V7AJD4_PHAVU, V7ALH5_PHAVU, V7AWU9_PHAVU, V7AXE9_PHAVU, V7AY14_PHAVU, V7B0F4_PHAVU, V7B107_PHAVU, V7B3Y7_PHAVU, V7B436_PHAVU, V7B514_PHAVU, V7B6L9_PHAVU, V7B9L0_PHAVU, V7BBR0_PHAVU, V7BBW8_PHAVU, V7BHG0_PHAVU, V7BMV6_PHAVU, V7BN92_PHAVU, V7BND2_PHAVU, V7BQD1_PHAVU, V7BQJ5_PHAVU, V7BR75_PHAVU, V7BRL6_PHAVU, V7BTW8_PHAVU, V7BXY9_PHAVU, V7C3K5_PHAVU, V7C5Z6_PHAVU, V7C6Q2_PHAVU, V7C8F4_PHAVU, V7CC61_PHAVU, V7CCV6_PHAVU, V7CDG5_PHAVU, V7CE08_PHAVU, V7CHI2_PHAVU, V7CHY1_PHAVU, V7CIB9_PHAVU, V7CP00_PHAVU, V7D0S1_PHAVU
Dehydrin, conserved site, and Late embryogenesis abundant protein Lea14-like: V7B7F8_PHAVU, V7BNM1_PHAVU, V7C790_PHAVU, V7C8J3_PHAVU, V7CBB7_PHAVU, V7CSX0_PHAVU
Mixed, incl. Seed maturation protein, and Low-temperature-induced 78kDa/65kDa: V7ANJ8_PHAVU, V7BBR4_PHAVU, V7BUB6_PHAVU, V7C1A2_PHAVU, V7C4I9_PHAVU
Mixed, incl. Oil body-associated protein-like, and Late embryogenesis abundant protein: V7BG57_PHAVU, V7BRB3_PHAVU, V7BSG9_PHAVU, V7C594_PHAVU, V7CZX7_PHAVU
PAZ domain, and siRNA processing: V7AFN4_PHAVU, V7AWU9_PHAVU, V7AXE9_PHAVU, V7B0F4_PHAVU, V7B436_PHAVU, V7B514_PHAVU, V7B6L9_PHAVU, V7B9L0_PHAVU, V7BBW8_PHAVU, V7BMV6_PHAVU, V7BN92_PHAVU, V7BND2_PHAVU, V7BQD1_PHAVU, V7BQJ5_PHAVU, V7BR75_PHAVU, V7BRL6_PHAVU, V7BTW8_PHAVU, V7BXY9_PHAVU, V7C3K5_PHAVU, V7C5Z6_PHAVU, V7C8F4_PHAVU, V7CC61_PHAVU, V7CCV6_PHAVU, V7CDG5_PHAVU, V7CE08_PHAVU, V7CHI2_PHAVU, V7CHY1_PHAVU, V7CIB9_PHAVU, V7CP00_PHAVU, V7D0S1_PHAVU
X-domain of DnaJ-containing, and Enoyl-(Acyl carrier protein) reductase: V7ANJ6_PHAVU, V7BHK1_PHAVU, V7BM59_PHAVU, V7BPU4_PHAVU, V7C676_PHAVU
DCD domain-containing protein NRP-like, and Histone reader activity: V7APV7_PHAVU, V7AZF9_PHAVU, V7B5R4_PHAVU, V7B6V9_PHAVU, V7BNA9_PHAVU
Mixed, incl. Anthocyanin-containing compound biosynthetic process, and Regulation of body fluid levels: V7AGU6_PHAVU, V7AH43_PHAVU, V7AJ66_PHAVU, V7AJ89_PHAVU, V7AKP7_PHAVU, V7ALA3_PHAVU, V7AXW8_PHAVU, V7B798_PHAVU, V7BED3_PHAVU, V7BGR6_PHAVU, V7BQQ7_PHAVU, V7BRL2_PHAVU, V7BUG8_PHAVU, V7BUY2_PHAVU, V7BXC7_PHAVU, V7BXE4_PHAVU, V7BYM7_PHAVU, V7BYP1_PHAVU, V7CA75_PHAVU, V7CEV1_PHAVU, V7CH74_PHAVU, V7CK67_PHAVU, V7CL10_PHAVU, V7CPR8_PHAVU, V7CQR4_PHAVU, V7CX26_PHAVU, V7D1A0_PHAVU, V7D366_PHAVU
Mixed, incl. Regulation of body fluid levels, and Bromodomain: V7AJ66_PHAVU, V7AXW8_PHAVU, V7B798_PHAVU, V7BGR6_PHAVU, V7BQQ7_PHAVU, V7BRL2_PHAVU, V7BUG8_PHAVU, V7BUY2_PHAVU, V7BXC7_PHAVU, V7BYM7_PHAVU, V7CA75_PHAVU, V7CEV1_PHAVU, V7CH74_PHAVU, V7CK67_PHAVU, V7CPR8_PHAVU, V7CQR4_PHAVU, V7CX26_PHAVU, V7D1A0_PHAVU, V7D366_PHAVU
Mixed, incl. Regulation of body fluid levels, and Glycine rich protein: V7B798_PHAVU, V7BGR6_PHAVU, V7BQQ7_PHAVU, V7BRL2_PHAVU, V7BUY2_PHAVU, V7BXC7_PHAVU, V7BYM7_PHAVU, V7CA75_PHAVU, V7CH74_PHAVU, V7CK67_PHAVU, V7CPR8_PHAVU, V7CX26_PHAVU, V7D1A0_PHAVU
Mixed, incl. Glycine rich protein, and Transcription factor PIF3-like: V7B798_PHAVU, V7BQQ7_PHAVU, V7BRL2_PHAVU, V7BXC7_PHAVU, V7BYM7_PHAVU, V7CPR8_PHAVU, V7CX26_PHAVU
PAZ domain, and Translin family: V7AFN4_PHAVU, V7AWU9_PHAVU, V7B0F4_PHAVU, V7B436_PHAVU, V7B514_PHAVU, V7B6L9_PHAVU, V7B9L0_PHAVU, V7BBW8_PHAVU, V7BN92_PHAVU, V7BND2_PHAVU, V7BQD1_PHAVU, V7BR75_PHAVU, V7BTW8_PHAVU, V7BXY9_PHAVU, V7C3K5_PHAVU, V7C5Z6_PHAVU, V7C8F4_PHAVU, V7CC61_PHAVU, V7CCV6_PHAVU, V7CDG5_PHAVU, V7CE08_PHAVU, V7CHI2_PHAVU, V7CHY1_PHAVU, V7CP00_PHAVU, V7D0S1_PHAVU
Mixed, incl. Regulation of body fluid levels, and Putative transcription factor GTE, bromodomain: V7BGR6_PHAVU, V7BUY2_PHAVU, V7CA75_PHAVU, V7CH74_PHAVU, V7CK67_PHAVU, V7D1A0_PHAVU
NEMP family, and NuA4 histone acetyltransferase complex: V7AJ66_PHAVU, V7BUG8_PHAVU, V7CEV1_PHAVU, V7CQR4_PHAVU, V7D366_PHAVU
